acyl-CoA hydrolysis

Organism: Salvia miltiorrhiza Bunge
Source: RedsageCyc enzyme list, placed on PMN pathways by enzyme name (computationally predicted pathway/genome database)

Reaction steps:
1. a 2,3,4-saturated fatty acyl CoA + H2O => a 2,3,4-saturated fatty acid + coenzyme A + H+ (EC 3.1.2.20; THIOESTER-RXN; location: periplasm (sensu Gram-negative Bacteria), cytosol)
   enzyme: acyl-CoA thioesterase, encoded by SMIL_00004365, SMIL_00007289, SMIL_00000916, SMIL_00000917, SMIL_00000918, SMIL_00017138, SMIL_00024249, SMIL_00024250, SMIL_00026845, SMIL_00019670, SMIL_00006703

Genes (11): SMIL_00004365, SMIL_00007289, SMIL_00000916, SMIL_00000917, SMIL_00000918, SMIL_00017138, SMIL_00024249, SMIL_00024250, SMIL_00026845, SMIL_00019670, SMIL_00006703

Identifier: PWY-5148
Synonyms: acyl-CoA thioesterase pathway
Pathway class: Fatty Acid and Lipid Biosynthesis
Evidence in the reference record: experimental

Summary (from the reference record of this pathway):
Acyl-CoA thioesterase hydrolyzes fatty acyl-CoAs to free fatty acids. In eukaryotes, the enzyme activity has been detected in the cytosol, ER, mitochondrion and peroxisome. In prokaryotes, the enzymes activity is localized in the periplasm and cytosol. The physiological roles of acyl-CoA thioesterase remain unclear. Works in animal and yeast shed some preliminary clue about the involvement of the enzyme in fatty acid oxidation. ACH2 is the first cloned plant acyl-CoA thioesterase[PMID 14660652]. The gene is highly expressed in mature tissues rather than in germinating seedlings where fatty acid beta-oxidation predominantly occurs. It indicates the role of ACH2 is not linked to fatty acid oxidation.
